One subsystem of EMBL GEMs Ilyobacter polytropus DSM 2926, a genome-scale metabolic model of Ilyobacter polytropus DSM 2926: 4 reactions and 4 genes.
The model file names no subsystems; reactions are grouped by the subsystem or pathway that their identifiers have in BiGG, VMH, KEGG or MetaCyc, so a group may be only a fragment of its pathway.

- NAD+ + R R 2 3 Butanediol <-> H+ + NADH + R Acetoin in the cytosol. R R  butanediol dehydrogenase (EC 1.1.1.4), encoded by WP_013388574.1.
- ATP + Butyrate (n-C4:0) -> ADP + Butanoyl phosphate in the cytosol. Butyrate kinase (EC 2.7.2.7), encoded by WP_013387431.1.
- Butanoyl-CoA + Phosphate <-> CoA + Butanoyl phosphate in the cytosol. Phosphate butyryltransferase (EC 2.3.1.19), no gene assigned.
- CO2 + H2O <-> H+ + Bicarbonate in the cytosol. HCO3 equilibration reaction (EC 4.2.1.1), encoded by WP_013387108.1 or WP_013387249.1 (can also be spontaneous).

Subsystem: Butanoate metabolism